Organism: Nocardia flavorosea. Proteins placed by automatic annotation (unreviewed entries).

Sub-pathway: IMP from 5-formamido-1-(5-phospho-D-ribosyl)imidazole-4-carboxamide
Step 1 of 1: IMP cyclohydrolase (EC 3.5.4.10); phosphoribosylaminoimidazolecarboxamide formyltransferase (EC 2.1.2.3). Genes: purH (HGA15_06280, A0A846YDE2)
  IMP + H2O = 5-formamido-1-(5-phospho-D-ribosyl)imidazole-4-carboxamide [RHEA:18445]
  (6R)-10-formyltetrahydrofolate + 5-amino-1-(5-phospho-beta-D-ribosyl)imidazole-4-carboxamide = 5-formamido-1-(5-phospho-D-ribosyl)imidazole-4-carboxamide + (6S)-5,6,7,8-tetrahydrofolate [RHEA:22192]

Sub-pathway: N(1)-(5-phospho-D-ribosyl)glycinamide from 5-phospho-alpha-D-ribose 1-diphosphate
Step 1 of 2: amidophosphoribosyltransferase (EC 2.4.2.14). Genes: purF (HGA15_06550, A0A846YDL3)
  5-phospho-beta-D-ribosylamine + L-glutamate + diphosphate = 5-phospho-alpha-D-ribose 1-diphosphate + L-glutamine + H2O [RHEA:14905]
Step 2 of 2: phosphoribosylamine--glycine ligase (EC 6.3.4.13). Genes: purD (HGA15_06650, A0A846Y9L7)
  5-phospho-beta-D-ribosylamine + glycine + ATP = N(1)-(5-phospho-beta-D-ribosyl)glycinamide + ADP + phosphate + H(+) [RHEA:17453]

Sub-pathway: N(2)-formyl-N(1)-(5-phospho-D-ribosyl)glycinamide from N(1)-(5-phospho-D-ribosyl)glycinamide (10-formyl THF route)
Step 1 of 1: phosphoribosylglycinamide formyltransferase 1 (EC 2.1.2.2). Genes: purN (HGA15_06285, A0A846YD73)
  N(1)-(5-phospho-beta-D-ribosyl)glycinamide + (6R)-10-formyltetrahydrofolate = N(2)-formyl-N(1)-(5-phospho-beta-D-ribosyl)glycinamide + (6S)-5,6,7,8-tetrahydrofolate + H(+) [RHEA:15053]

Sub-pathway: 5-amino-1-(5-phospho-D-ribosyl)imidazole from N(2)-formyl-N(1)-(5-phospho-D-ribosyl)glycinamide
Step 1 of 2: phosphoribosylformylglycinamidine synthase (EC 6.3.5.3). Genes: purS (HGA15_06590, A0A846YDL8), purL (HGA15_06570, A0A846YF85)
  N(2)-formyl-N(1)-(5-phospho-beta-D-ribosyl)glycinamide + L-glutamine + ATP + H2O = 2-formamido-N(1)-(5-O-phospho-beta-D-ribosyl)acetamidine + L-glutamate + ADP + phosphate + H(+) [RHEA:17129]
Step 1 of 2: phosphoribosylformylglycinamidine synthase (EC 6.3.5.3); glutaminase (EC 3.5.1.2). Genes: purQ (HGA15_06585, A0A846YDD0)
  N(2)-formyl-N(1)-(5-phospho-beta-D-ribosyl)glycinamide + L-glutamine + ATP + H2O = 2-formamido-N(1)-(5-O-phospho-beta-D-ribosyl)acetamidine + L-glutamate + ADP + phosphate + H(+) [RHEA:17129]
  L-glutamine + H2O = L-glutamate + NH4(+) [RHEA:15889]
Step 2 of 2: phosphoribosylformylglycinamidine cyclo-ligase (EC 6.3.3.1). Genes: purM (HGA15_06545, A0A846Y9J6)
  2-formamido-N(1)-(5-O-phospho-beta-D-ribosyl)acetamidine + ATP = 5-amino-1-(5-phospho-beta-D-ribosyl)imidazole + ADP + phosphate + H(+) [RHEA:23032]

Sub-pathway: 5-amino-1-(5-phospho-D-ribosyl)imidazole-4-carboxylate from 5-amino-1-(5-phospho-D-ribosyl)imidazole (N5-CAIR route)
Step 1 of 2: 5-(carboxyamino)imidazole ribonucleotide synthase (EC 6.3.4.18). Genes: purK (HGA15_11435, A0A846YGE4)
  5-amino-1-(5-phospho-beta-D-ribosyl)imidazole + hydrogencarbonate + ATP = 5-carboxyamino-1-(5-phospho-D-ribosyl)imidazole + ADP + phosphate + 2 H(+) [RHEA:19317]
Step 2 of 2: 5-(carboxyamino)imidazole ribonucleotide mutase (EC 5.4.99.18). Genes: purE (HGA15_11430, A0A846YCG0)
  5-carboxyamino-1-(5-phospho-D-ribosyl)imidazole + H(+) = 5-amino-1-(5-phospho-D-ribosyl)imidazole-4-carboxylate [RHEA:13193]

Sub-pathway: 5-amino-1-(5-phospho-D-ribosyl)imidazole-4-carboxamide from 5-amino-1-(5-phospho-D-ribosyl)imidazole-4-carboxylate
Step 1 of 2: phosphoribosylaminoimidazolesuccinocarboxamide synthase (EC 6.3.2.6). Genes: purC (HGA15_30070, A0A846YSA5)
  5-amino-1-(5-phospho-D-ribosyl)imidazole-4-carboxylate + L-aspartate + ATP = (2S)-2-[5-amino-1-(5-phospho-beta-D-ribosyl)imidazole-4-carboxamido]succinate + ADP + phosphate + 2 H(+) [RHEA:22628]
Step 2 of 2: adenylosuccinate lyase (EC 4.3.2.2). Genes: HGA15_06620 (A0A846YF99)
  (2S)-2-[5-amino-1-(5-phospho-beta-D-ribosyl)imidazole-4-carboxamido]succinate = 5-amino-1-(5-phospho-beta-D-ribosyl)imidazole-4-carboxamide + fumarate [RHEA:23920]
  N(6)-(1,2-dicarboxyethyl)-AMP = fumarate + AMP [RHEA:16853]

Sub-pathway: formate from 10-formyl-5,6,7,8-tetrahydrofolate
Step 1 of 1: formyltetrahydrofolate deformylase (EC 3.5.1.10). Genes: purU (HGA15_10365, A0A846YFW2)
  (6R)-10-formyltetrahydrofolate + H2O = (6S)-5,6,7,8-tetrahydrofolate + formate + H(+) [RHEA:19833]

Pathway: IMP biosynthesis via de novo pathway (purine metabolism) in Nocardia flavorosea.
